L-tryptophan degradation via kynurenine pathway in Thermomonas carbonis

Class: Amino-acid degradation. Proteins placed by automatic annotation (unreviewed entries).

Sub-pathway: L-kynurenine from L-tryptophan
Step 1 of 2: tryptophan 2,3-dioxygenase (EC 1.13.11.11). Genes: kynA (H9L16_07265, A0A7G9SU15)
  L-tryptophan + O2 = N-formyl-L-kynurenine [RHEA:24536]
